PlantSEED subsystem: Cuticular wax

Organism: Erythranthe guttata. PlantSEED functional roles with their genes and reactions; genes were assigned by protein similarity to curated Arabidopsis enzymes.

Long chain fatty acyl-CoA reductase [alcohol-forming] (EC 1.2.1.n2)
  genes: Migut.N02498.1, Migut.N02500.1, Migut.G00972.1, Migut.K00019.1, Migut.G00883.1, Migut.G00873.1, Migut.N03021.1, Migut.J01872.1, Migut.G00860.1, Migut.N03020.1, Migut.G00937.1, Migut.G00940.1, Migut.G00933.1, Migut.N02497.1, Migut.N02499.1, Migut.D02346.1, Migut.D02349.1
  2 NADPH + 2 H+ + VERY-LONG-CHAIN-FATTY-ACYL-COA <=> 2 NADP + CoA + Very-Long-Chain-Alcohols
Long-chain-alcohol O-fatty-acyltransferase (EC 2.3.1.75)
  genes: Migut.F00220.1, Migut.F00218.1, Migut.N01179.1, Migut.K01230.1, Migut.F01524.1
  Fatty-Acyl-CoA + Very-Long-Chain-Alcohols <=> CoA + Wax-Esters
Fatty aldehyde decarbonylase (EC 4.1.99.-)
  genes: Migut.B01474.1, Migut.N01706.1, Migut.B01473.1, Migut.N01707.1
  Very-Long-Chain-Aldehydes <=> CO + Alkanes
Diacylglycerol O-acyltransferase (EC 2.3.1.20)
  genes: Migut.F00220.1, Migut.F00218.1, Migut.N01179.1, Migut.K01230.1, Migut.F01524.1, Migut.J00573.1, Migut.H01460.1, Migut.K00741.1
  Butyryl-CoA + 1,2-dibutyrin <=> CoA + Tributyrin

Class: Lipids

MetaCyc pathways covered: cuticular wax biosynthesis